A KEGG organism pathway
Organism: Citrobacter telavivensis (Prokaryotes > Bacteria > Enterobacteria > Citrobacter)
Projected from a reference pathway through KEGG orthologs, so not all of it need apply to this organism.

[Interactions and regulation (reference wiring, genes placed by orthology)]
- GBC03_11385 [iscS] activates sseA.
- GBC03_11385 [iscS] activates tusA.
- tusA activates tusD.
- tusD activates tusC and tusE.
- tusE activates mnmA by binding.
- moaD binds moeB.
- moaD activates moaE.
- GBC03_18825 [ynjE] is linked to GBC03_11385 [iscS] (relation type not given).
- GBC03_11385 [iscS] activates moeB.
- tusB activates tusC.
- GBC03_11385 [iscS] activates thiI.
- thiI binds moeB.
- thiS activates moeB.

[Genes]
- mnmA (GBC03_19150): tRNA 2-thiouridine(34) synthase MnmA [K00566; EC 2.8.1.13]
- sseA (GBC03_11430): 3-mercaptopyruvate sulfurtransferase [K01011; EC 2.8.1.1, 2.8.1.2]
- moeB (GBC03_06190): molybdopterin-synthase adenylyltransferase MoeB [K03148; EC 2.7.7.73]
- thiI (GBC03_23835): tRNA 4-thiouridine(8) synthase ThiI [K03151; EC 2.8.1.4]
- thiS (GBC03_06185): sulfur carrier protein [K03154]
- moaE (GBC03_21665): molybdopterin synthase catalytic subunit MoaE [K03635; EC 2.8.1.12]
- moaD (GBC03_21670): sulfur-carrier protein [K03636]
- moaC (GBC03_21675): cyclic pyranopterin monophosphate synthase MoaC [K03637; EC 4.6.1.17]
- moaB (GBC03_21680): molybdenum cofactor biosynthesis protein B [K03638; EC 2.7.7.75]
- moaA (GBC03_21685): GTP 3',8-cyclase MoaA [K03639; EC 4.1.99.22]
- GBC03_25810: molybdopterin adenylyltransferase [K03831; EC 2.7.7.75]
- tusA (GBC03_02985): tRNA 2-thiouridine synthesizing protein A [K04085; EC 2.8.1.-]
- GBC03_11385: IscS subfamily cysteine desulfurase [K04487; EC 2.8.1.7]
- tusD (GBC03_02420): tRNA 2-thiouridine synthesizing protein D [K07235; EC 2.8.1.-]
- tusC (GBC03_02415): tRNA 2-thiouridine synthesizing protein C [K07236]
- tusB (GBC03_02410): tRNA 2-thiouridine synthesizing protein B [K07237]
- tusE (GBC03_20685): tRNA 2-thiouridine synthesizing protein E [K11179; EC 2.8.1.-]
- GBC03_18825: sulfurtransferase [K21028; EC 2.8.1.11]
- moeB (GBC03_21435): molybdopterin-synthase adenylyltransferase MoeB [K21029; EC 2.7.7.80]

This pathway is Sulfur relay system - Citrobacter telavivensis.
KEGG pathway ctel04122
Class: Genetic Information Processing > Folding, sorting and degradation
